Target: Znf423
Organism: Mus musculus (translated from human by orthology)
Identifier: Q80TS5
Protein name: Zinc finger protein 423

Regulation collected from pathway and interaction resources:
Binding partners, no direction known: Ebf1 [HPRD, SPIKE; PMID 9151733, 16713569]; Parp1 [HINT, HPRD, Lit-BM-17, SPIKE; PMID 14623329, 22863007, 16713569]; Smad1 [HPRD, SPIKE; PMID 10660046, 16713569]; Smad4 [HPRD, SPIKE; PMID 10660046, 16713569]; Usp7 [HPRD, SPIKE; PMID 16713569]